MapMan bin: Amino acid metabolism > biosynthesis > glutamate family > glutamate-derived amino acids > arginine > ornithine carbamoyltransferase
Species: Setaria italica
Database: MapMan bin assignment (PLAZA 5.0)
Identifier: 4.1.1.1.2.2
Parent bin: Amino acid metabolism > biosynthesis > glutamate family > glutamate-derived amino acids > arginine

Genes assigned to this bin (1):
- Seita.1G288900
